EMBL GEMs Croceibacter atlanticus HTCC2559: Lipopolysaccharide Biosynthesis / Recycling
Organism: Croceibacter atlanticus HTCC2559
39 reactions and 20 genes.
The model file names no subsystems; reactions are grouped by the subsystem or pathway that their identifiers have in BiGG, VMH, KEGG or MetaCyc, so a group may be only a fragment of its pathway.

reaction | equation | compartment | EC | gene rule | PMID
KDOPS: 3-deoxy -D-manno-octulosonic -acid 8-phosphate synthase | D-Arabinose 5-phosphate + H2O + Phosphoenolpyruvate => 3-Deoxy-D-manno-octulosonate 8-phosphate + Phosphate | cytosol | 2.5.1.55 | kdsA [WP_013185809_1] | -
KDOPP: 3-deoxy-manno-octulosonate-8-phosphatase | H2O + 3-Deoxy-D-manno-octulosonate 8-phosphate => 3-Deoxy-D-manno-2-octulosonate + Phosphate | cytosol | 3.1.3.45 | CA2559_RS06135 [WP_041240933_1] | -
KDOCT2: 3-deoxy-manno-octulosonate cytidylyltransferase | CTP + 3-Deoxy-D-manno-2-octulosonate => CMP-3-deoxy-D-manno-octulosonate + Diphosphate | cytosol | 2.7.7.38 | WP_013187860.1 | -
MOAT: 3-deoxy-D-manno-octulosonic acid transferase | CMP-3-deoxy-D-manno-octulosonate + 2,3,2'3'-Tetrakis(beta-hydroxymyristoyl)-D-glucosaminyl-1,6-beta-D-glucosamine 1,4'-bisphosphate => CMP + H+ + KDO-lipid IV(A) | cytosol | 2.4.99.12 | CA2559_RS13195 [WP_013188415_1] | -
MOAT2: 3-deoxy-D-manno-octulosonic acid transferase | CMP-3-deoxy-D-manno-octulosonate + KDO-lipid IV(A) => CMP + H+ + KDO(2)-lipid IV(A) | cytosol | 2.4.99.13 | CA2559_RS13195 [WP_013188415_1] | -
MOAT2N: 3-deoxy-D-manno-octulosonic acid transferase (glucosediaminyl) | CMP-3-deoxy-D-manno-octulosonate + KDO-lipid IV(A) (glucosediaminyl) => CMP + H+ + KDO(2)-lipid IV(A) (glucosediaminyl) | cytosol | - | CA2559_RS13195 [WP_013188415_1] | -
EDTXS1N: Endotoxin Synthesis (lauroyl transferase) (glucosediaminyl) | Dodecanoyl-ACP (n-C12:0ACP) + KDO(2)-lipid IV(A) (glucosediaminyl) => Acyl carrier protein + KDO(2)-lipid IV(A) with laurate (glucosediaminyl) | cytosol | - | - | -
UAGAAT: UDP-N-acetylglucosamine acyltransferase | (R)-3-Hydroxytetradecanoyl-[acyl-carrier protein] + UDP-N-acetyl-D-glucosamine <=> Acyl carrier protein + UDP-3-O-(3-hydroxytetradecanoyl)-N-acetylglucosamine | cytosol | 2.3.1.129 | lpxA [WP_013187379_1] or (CA2559_RS03160 [WP_013186395_1] and lpxA [WP_013187379_1]) | -
UAGAATN: UDP-2-N-acetylglucose-2,3-diamine acyltransferase | (R)-3-Hydroxytetradecanoyl-[acyl-carrier protein] + UDP-2-N-acetylglucose-2,3-diamine <=> Acyl carrier protein + H+ + UDP-3-N-(3-hydroxytetradecanoyl)-2-N-acetylglucosediamine | cytosol | - | lpxA [WP_013187379_1] | -
UHGADAN: UDP-3-N-2-N-acetylglucosediamine deacetylase | H2O + UDP-3-N-(3-hydroxytetradecanoyl)-2-N-acetylglucosediamine => Acetate + UDP-3-N-(3-hydroxytetradecanoyl)-glucose-2,3-diamine | cytosol | - | - | -
U23GAATN: UDP-3-N-(3-hydroxymyristoyl)glucosediamine 2-N-acyltransferase | (R)-3-Hydroxytetradecanoyl-[acyl-carrier protein] + UDP-3-N-(3-hydroxytetradecanoyl)-glucose-2,3-diamine => Acyl carrier protein + H+ + UDP-2,3-bis(3-hydroxytetradecanoyl)glucosediamine | cytosol | - | lpxD [WP_013187377_1] | -
LPADSSN: Lipid A disaccaride synthase (glucosediaminyl) | 2,3-Bis(3-hydroxytetradecanoyl)-beta-D-glucosediamine 1-phosphate + UDP-2,3-bis(3-hydroxytetradecanoyl)glucosediamine => H+ + UDP + Lipid A Disaccharide (glucosediaminyl) | cytosol | - | lpxB [WP_013186730_1] | -
TDSKN: Tetraacyldisaccharide 4'kinase (glucosediaminyl) | ATP + Lipid A Disaccharide (glucosediaminyl) => ADP + H+ + 2,3,2'3'-Tetrakis(beta-hydroxymyristoyl)-D-glucosaminyl-1,6-beta-D-glucosediaminyl 1,4'-bisphosphate | cytosol | - | lpxK [WP_013187314_1] | -
MOATN: 3-deoxy-D-manno-octulosonic acid transferase (glucosediaminyl) | CMP-3-deoxy-D-manno-octulosonate + 2,3,2'3'-Tetrakis(beta-hydroxymyristoyl)-D-glucosaminyl-1,6-beta-D-glucosediaminyl 1,4'-bisphosphate => CMP + H+ + KDO-lipid IV(A) (glucosediaminyl) | cytosol | - | CA2559_RS13195 [WP_013188415_1] | -
USHDN: UDP-N-2,N-3-di-(3-hydroxyacyl)glucosediamine pyrophosphatase | H2O + UDP-2,3-bis(3-hydroxytetradecanoyl)glucosediamine => 2 H+ + UMP + 2,3-Bis(3-hydroxytetradecanoyl)-beta-D-glucosediamine 1-phosphate | cytosol | - | CA2559_RS02850 [WP_013186333_1] | -
UHGADA: UDP-3-O-acetylglucosamine deacetylase | H2O + UDP-3-O-(3-hydroxytetradecanoyl)-N-acetylglucosamine => Acetate + UDP-3-O-(3-hydroxytetradecanoyl)-D-glucosamine | cytosol | 3.5.1.108 | CA2559_RS08075 [WP_013187378_1] | -
U23GAAT: UDP-3-O-(3-hydroxymyristoyl)glucosamine acyltransferase | (R)-3-Hydroxytetradecanoyl-[acyl-carrier protein] + UDP-3-O-(3-hydroxytetradecanoyl)-D-glucosamine => Acyl carrier protein + H+ + UDP-2,3-bis(3-hydroxytetradecanoyl)glucosamine | cytosol | 2.3.1.191 | lpxD [WP_013187377_1] or CA2559_RS08095 [WP_013187382_1] | -
LPADSS: Lipid A disaccaride synthase | 2,3-Bis(3-hydroxytetradecanoyl)-beta-D-glucosaminyl 1-phosphate + UDP-2,3-bis(3-hydroxytetradecanoyl)glucosamine => H+ + Lipid A Disaccharide + UDP | cytosol | 2.4.1.182 | lpxB [WP_013186730_1] | -
TDSK: Tetraacyldisaccharide 4'kinase | ATP + Lipid A Disaccharide => ADP + H+ + 2,3,2'3'-Tetrakis(beta-hydroxymyristoyl)-D-glucosaminyl-1,6-beta-D-glucosamine 1,4'-bisphosphate | cytosol | 2.7.1.130 | lpxK [WP_013187314_1] | -
USHD: UDP-sugar hydrolase | H2O + UDP-2,3-bis(3-hydroxytetradecanoyl)glucosamine => 2 H+ + 2,3-Bis(3-hydroxytetradecanoyl)-beta-D-glucosaminyl 1-phosphate + UMP | cytosol | 3.6.1.54 | CA2559_RS02850 [WP_013186333_1] | -
EDTXS2N: Endotoxin Synthesis (myristoyl transferase) (glucosediaminyl) | Myristoyl-ACP (n-C14:0ACP) + KDO(2)-lipid IV(A) with laurate (glucosediaminyl) => Acyl carrier protein + KDO(2)-lipid (A) (glucosediaminyl) | cytosol | - | - | -
HEPT1N: Heptosyltransferase I (LPS core synthesis) (glucosediaminyl) | ADP-L-glycero-D-manno-heptose + KDO(2)-lipid (A) (glucosediaminyl) => ADP + H+ + Heptosyl-kdo2-lipidA (glucosediaminyl) | cytosol | - | - | -
HEPT2N: Heptosyltransferase II (LPS core synthesis) (glucosediaminyl) | ADP-L-glycero-D-manno-heptose + Heptosyl-kdo2-lipidA (glucosediaminyl) => ADP + H+ + Heptosyl-heptosyl-kdo2-lipidA (glucosediaminyl) | cytosol | - | CA2559_RS03015 [WP_013186366_1] | -
GLCTR4N: Glucosyltransferase (LPS core synthesis) (glucosediamine) (glucosyl-(1->4Hep1)-heptosyl-(1->3)-heptosyl-(1->5)-kdo2-lipidA) | UDPglucose + Heptosyl-heptosyl-kdo2-lipidA (glucosediaminyl) => H+ + UDP + Glucosyl-heptosyl-heptosyl-kdo2-lipidA (glucosediamine) | cytosol | - | CA2559_RS06145 [WP_013186986_1] | -
HEPT5N: Heptosyltransferase (LPS core synthesis) (glucosediamine) (heptosyl-(1->3Hep2)-glucosyl-(1->4Hep1)-heptosyl-(1->3)-heptosyl-(1->5)-kdo2-lipidA) | ADP-L-glycero-D-manno-heptose + Glucosyl-heptosyl-heptosyl-kdo2-lipidA (glucosediamine) => ADP + H+ + Heptosyl-glucosyl-heptosyl-heptosyl-kdo2-lipidA (glucosediamine) | cytosol | - | - | -
GM2LIPAabcpp: Geobacter metallireucens modelified lipid A transport via ABC system (periplasm) | ATP [cytosol] + H2O [cytosol] + Heptosyl-glucosyl-heptosyl-heptosyl-kdo2-lipidA (glucosediamine) [cytosol] => ADP [cytosol] + H+ [cytosol] + Phosphate [cytosol] + Heptosyl-glucosyl-heptosyl-heptosyl-kdo2-lipidA (glucosediamine) [periplasm] | several | - | CA2559_RS11115 [WP_041241004_1] | -
LA4NTGM2pp: 4-amino-4-deoxy-L-arabinotransferase (LPS lipid A modification, periplasmic face of membrane)) | Undecaprenyl phosphate-4-amino-4-deoxy-L-arabinose + Heptosyl-glucosyl-heptosyl-heptosyl-kdo2-lipidA (glucosediamine) => Undecaprenyl phosphate + 4-Amino-4-deoxy-L-arabinose modified core oligosaccharide lipid A (G. metallireducens, variant 2) | periplasm | - | - | -
GM2LIPAabctex: G. metallireducens core lipid A transport via ABC system (periplasm to extracellular) | ATP [cytosol] + H2O [cytosol] + 4-Amino-4-deoxy-L-arabinose modified core oligosaccharide lipid A (G. metallireducens, variant 2) [periplasm] => ADP [cytosol] + H+ [cytosol] + Phosphate [cytosol] + 4-Amino-4-deoxy-L-arabinose modified core oligosaccharide lipid A (G. metallireducens, variant 2) [extracellular space] | several | - | - | -
UDCPPtppi: Undecaprenyl phosphate transport (cytoplasm to periplasm) | Undecaprenyl phosphate [periplasm] => Undecaprenyl phosphate [cytosol] | several | - | - | -
S7PI: Sedoheptulose 7-phosphate isomerase | Sedoheptulose 7-phosphate => D-Glycero-D-manno-heptose 7-phosphate | cytosol | 5.3.1.28 | - | -
GMHEPK: D-glycero-D-manno-heptose 7-phosphate kinase | ATP + D-Glycero-D-manno-heptose 7-phosphate => ADP + D-Glycero-D-manno-heptose 1,7-bisphosphate + H+ | cytosol | - | - | -
GMHEPPA: D-glycero-D-manno-heptose 1,7-bisphosphate phosphatase | D-Glycero-D-manno-heptose 1,7-bisphosphate + H2O => D-Glycero-D-manno-heptose 1-phosphate + Phosphate | cytosol | - | - | -
GMHEPAT: D-glycero-D-manno-hepose 1-phosphate adenyltransferase | ATP + D-Glycero-D-manno-heptose 1-phosphate + H+ => ADP-D-glycero-D-manno-heptose + Diphosphate | cytosol | 2.7.7.70 | - | -
AGMHE: ADP-D-glycero-D-manno-heptose epimerase | ADP-D-glycero-D-manno-heptose => ADP-L-glycero-D-manno-heptose | cytosol | 5.1.3.20 | CA2559_RS04750 [WP_041241117_1] | -
UACGAMDH: UDP-N-acetylglucosamine 3-dehydrogenase, NAD-dependent | NAD+ + UDP-N-acetyl-D-glucosamine <=> H+ + NADH + UDP-2-acetamido-2-deoxy-alpha-D-ribo-hexopyranos-3-ulose | cytosol | - | CA2559_RS09420 [WP_013187650_1] | -
UACGAMOAT: UDP-2-acetamido-2-deoxy-alpha-D-ribo-hexopyranos-3-ulose 3-aminotransferase | L-Glutamate + UDP-2-acetamido-2-deoxy-alpha-D-ribo-hexopyranos-3-ulose <=> 2-Oxoglutarate + UDP-2-N-acetylglucose-2,3-diamine | cytosol | - | CA2559_RS13190 [WP_013188414_1] | -
UDPKAAT: UDP-4''-ketopentose:UDP-4-amino-4-deoxy-L-arabinose aminotransferase | L-Glutamate + UDP-4-keto-pyranose <=> 2-Oxoglutarate + Uridine 5''-diphospho-{beta}-4-deoxy-4-amino-L-arabinose | cytosol | 2.6.1.87 | CA2559_RS06285 [WP_013187014_1] or pseC [WP_013188353_1] | -
UDPGDC: UDP-glucuronate C-4'' decarboxylase | NAD+ + UDP-D-glucuronate => CO2 + NADH + UDP-4-keto-pyranose | cytosol | 1.1.1.305 | - | -
ULA4Ntppi: Transport (cytoplasm to periplasm) | Undecaprenyl phosphate-4-amino-4-deoxy-L-arabinose [cytosol] => Undecaprenyl phosphate-4-amino-4-deoxy-L-arabinose [periplasm] | several | - | - | -